Pyridoxine 5'-phosphate biosynthesis in Prauserella isguenensis

Class: Cofactor biosynthesis. Proteins placed by automatic annotation (unreviewed entries).

Sub-pathway: pyridoxine 5'-phosphate from D-erythrose 4-phosphate
Step 3 of 5: phosphoserine transaminase (EC 2.6.1.52). Genes: serC (FHS23_001357, A0A839RYX5)
  4-(phosphooxy)-L-threonine + 2-oxoglutarate = (R)-3-hydroxy-2-oxo-4-phosphooxybutanoate + L-glutamate [RHEA:16573]
  O-phospho-L-serine + 2-oxoglutarate = 3-phosphooxypyruvate + L-glutamate [RHEA:14329]
